Target: Trpm8
Organism: Mus musculus (translated from human by orthology)
Evidence: text mining, prediction, high-throughput screens or automatic expansion of pathway diagrams; not curated as such by hand
Identifier: Q8R4D5
Protein name: Transient receptor potential cation channel subfamily M member 8

Text-mined or predicted regulation:
1. Transcription factors without a cited paper, each regulates transcription of Trpm8: Bhlhe22 [ReMap, DoRothEA confidence D]; Cebpa [JASPAR, PAZAR, DoRothEA confidence C]; Ctcf, Egr1, Esr1, Fos, Foxa1, Gata3, Hnf4a, Stat1 [PAZAR, DoRothEA confidence D]; Mitf [PAZAR, ReMap, DoRothEA confidence B]